Organism: Salvia bowleyana
Source: MapMan bin assignment (PLAZA 5.0)

Genes assigned to this bin (2):
- SalBow6G0531
- SalBow8G3705

MapMan bin: Photosynthesis > photophosphorylation > photosystem I > LHC-I complex > component LHCa3
Identifier: 1.1.4.1.3
Parent bin: Photosynthesis > photophosphorylation > photosystem I > LHC-I complex
